Clusters of the STRING functional association network
Organism: Kuraishia capsulata CBS 1993

Mixed, incl. Proteolipid membrane potential modulator, and Peptidase inhibitor I9: W6MHP1_9ASCO, W6MHT6_9ASCO, W6MKP4_9ASCO, W6MKU5_9ASCO, W6MMK0_9ASCO, W6MTT6_9ASCO
Mixed, incl. Plasma membrane raft, and Carbohydrate:cation symporter activity: W6MLG0_9ASCO, W6MSB5_9ASCO, W6MU73_9ASCO, W6MUD0_9ASCO, W6MWA2_9ASCO
Mixed, incl. Degradation of aromatic compounds, and Shwachman-Bodian-Diamond syndrome (SBDS) protein: W6MHK8_9ASCO, W6MK58_9ASCO, W6MMC6_9ASCO, W6MP41_9ASCO, W6MRM1_9ASCO, W6MW79_9ASCO
Mixed, incl. Ubl conjugation pathway, and Ubiquitin-like domain: W6MF29_9ASCO, W6MFP5_9ASCO, W6MFZ4_9ASCO, W6MGL0_9ASCO, W6MGU9_9ASCO, W6MH42_9ASCO, W6MHP3_9ASCO, W6MIC8_9ASCO, W6MIE3_9ASCO, W6MIP5_9ASCO, W6MJ45_9ASCO, W6MJ80_9ASCO, W6MK85_9ASCO, W6MKH9_9ASCO, W6ML08_9ASCO, W6MLA6_9ASCO, W6MLD7_9ASCO, W6MM68_9ASCO, W6MMP7_9ASCO, W6MNX9_9ASCO, W6MQ82_9ASCO, W6MQM1_9ASCO, W6MRE5_9ASCO, W6MRH7_9ASCO, W6MT56_9ASCO, W6MT60_9ASCO, W6MT84_9ASCO, W6MTF2_9ASCO, W6MUS7_9ASCO, W6MV98_9ASCO, W6MVN1_9ASCO, W6MVU8_9ASCO, W6MWE2_9ASCO, W6MXE2_9ASCO
Mixed, incl. GID complex, and SPRY domain: W6MFY4_9ASCO, W6MFZ9_9ASCO, W6MH98_9ASCO, W6MHS2_9ASCO, W6MJC5_9ASCO, W6MK43_9ASCO, W6MM59_9ASCO, W6MMY6_9ASCO, W6MP43_9ASCO, W6MPM6_9ASCO, W6MQ31_9ASCO, W6MQB3_9ASCO, W6MRA7_9ASCO, W6MRP2_9ASCO, W6MRT4_9ASCO, W6MT21_9ASCO, W6MTV0_9ASCO, W6MUB4_9ASCO, W6MWI7_9ASCO
GID complex, and SPRY domain: W6MFY4_9ASCO, W6MFZ9_9ASCO, W6MHS2_9ASCO, W6MJC5_9ASCO, W6MK43_9ASCO, W6MMY6_9ASCO, W6MQB3_9ASCO, W6MRP2_9ASCO, W6MT21_9ASCO, W6MTV0_9ASCO
GID complex: W6MFZ9_9ASCO, W6MQB3_9ASCO, W6MRP2_9ASCO, W6MT21_9ASCO, W6MTV0_9ASCO
Mixed, incl. Ubiquitin-like protein conjugating enzyme activity, and ThiF/MoeB/HesA family: W6MFP5_9ASCO, W6MFZ4_9ASCO, W6MGU9_9ASCO, W6MH42_9ASCO, W6MHP3_9ASCO, W6MIC8_9ASCO, W6MIE3_9ASCO, W6MIP5_9ASCO, W6MJ45_9ASCO, W6MJ80_9ASCO, W6MK85_9ASCO, W6ML08_9ASCO, W6MLA6_9ASCO, W6MLD7_9ASCO, W6MM68_9ASCO, W6MMP7_9ASCO, W6MNX9_9ASCO, W6MQ82_9ASCO, W6MRE5_9ASCO, W6MRH7_9ASCO, W6MT56_9ASCO, W6MT60_9ASCO, W6MTF2_9ASCO, W6MUS7_9ASCO, W6MV98_9ASCO, W6MVN1_9ASCO, W6MVU8_9ASCO, W6MWE2_9ASCO, W6MXE2_9ASCO
Mixed, incl. PRA1 family protein, and Yip1 domain: W6MH98_9ASCO, W6MM59_9ASCO, W6MP43_9ASCO, W6MPM6_9ASCO, W6MRA7_9ASCO, W6MRT4_9ASCO, W6MUB4_9ASCO
DHHC palmitoyltransferase, and Proteolipid membrane potential modulator: W6MF33_9ASCO, W6MIP3_9ASCO, W6MIV1_9ASCO, W6MJ75_9ASCO, W6MJE3_9ASCO, W6MKJ1_9ASCO, W6MPC3_9ASCO, W6MQ30_9ASCO, W6MTJ9_9ASCO, W6MW25_9ASCO, W6MXX5_9ASCO
Proteolipid membrane potential modulator, and CAAX-protein geranylgeranyltransferase complex: W6MIP3_9ASCO, W6MJ75_9ASCO, W6MKJ1_9ASCO, W6MPC3_9ASCO, W6MQ30_9ASCO, W6MTJ9_9ASCO
DHHC palmitoyltransferase: W6MF33_9ASCO, W6MIV1_9ASCO, W6MJE3_9ASCO, W6MW25_9ASCO, W6MXX5_9ASCO
Ubl conjugation pathway, and Ubiquitin domain: W6MFP5_9ASCO, W6MFZ4_9ASCO, W6MGU9_9ASCO, W6MIC8_9ASCO, W6MIE3_9ASCO, W6MIP5_9ASCO, W6MJ45_9ASCO, W6MJ80_9ASCO, W6ML08_9ASCO, W6MLA6_9ASCO, W6MLD7_9ASCO, W6MM68_9ASCO, W6MMP7_9ASCO, W6MNX9_9ASCO, W6MQ82_9ASCO, W6MRE5_9ASCO, W6MRH7_9ASCO, W6MT56_9ASCO, W6MT60_9ASCO, W6MTF2_9ASCO, W6MVN1_9ASCO, W6MVU8_9ASCO, W6MWE2_9ASCO, W6MXE2_9ASCO
X-domain of DnaJ-containing, and Cwf19-like protein: W6MHZ9_9ASCO, W6MP34_9ASCO, W6MPQ3_9ASCO, W6MSQ0_9ASCO, W6MVJ5_9ASCO
Mixed, incl. Ubiquitin-conjugating enzyme, active site, and Protein sumoylation: W6MFP5_9ASCO, W6MGU9_9ASCO, W6MIC8_9ASCO, W6MIP5_9ASCO, W6MJ45_9ASCO, W6MLA6_9ASCO, W6MLD7_9ASCO, W6MM68_9ASCO, W6MMP7_9ASCO, W6MNX9_9ASCO, W6MQ82_9ASCO, W6MRE5_9ASCO, W6MT56_9ASCO, W6MT60_9ASCO, W6MTF2_9ASCO, W6MVN1_9ASCO, W6MVU8_9ASCO, W6MWE2_9ASCO, W6MXE2_9ASCO
Mixed, incl. PSP1, C-terminal, and Positive regulation of DNA-templated transcription, initiation: W6MGA0_9ASCO, W6MGG1_9ASCO, W6MIK2_9ASCO, W6MKH1_9ASCO, W6ML62_9ASCO, W6MW50_9ASCO
Mixed, incl. Yeast PIR protein repeat, and DNA replication termination: W6MJL7_9ASCO, W6MK40_9ASCO, W6MLA9_9ASCO, W6MMA1_9ASCO, W6MNC7_9ASCO, W6MPI8_9ASCO, W6MRF9_9ASCO, W6MTG2_9ASCO, W6MVA5_9ASCO, W6MWE5_9ASCO, W6MX72_9ASCO
Yeast PIR protein repeat, and DNA replication termination: W6MK40_9ASCO, W6MMA1_9ASCO, W6MTG2_9ASCO, W6MVA5_9ASCO, W6MX72_9ASCO
Mixed, incl. Ubiquitin conjugating enzyme activity, and Ubiquitin conserved site: W6MGU9_9ASCO, W6MIC8_9ASCO, W6MJ45_9ASCO, W6MLD7_9ASCO, W6MM68_9ASCO, W6MMP7_9ASCO, W6MRE5_9ASCO, W6MT60_9ASCO, W6MTF2_9ASCO, W6MWE2_9ASCO, W6MXE2_9ASCO
MT-A70-like, and rRNA (adenine-N6-)-methyltransferase activity: W6MGD3_9ASCO, W6ML54_9ASCO, W6MPH7_9ASCO, W6MWM0_9ASCO, W6MXG4_9ASCO
Synthesis of active ubiquitin: roles of E1 and E2 enzymes, and Nuclear speck: W6MIC8_9ASCO, W6MJ45_9ASCO, W6MM68_9ASCO, W6MRE5_9ASCO, W6MWE2_9ASCO
Mixed, incl. EMC complex, and Lung seven transmembrane receptor: W6MFS0_9ASCO, W6MGE3_9ASCO, W6MHD4_9ASCO, W6MHJ9_9ASCO, W6MIQ2_9ASCO, W6MIS0_9ASCO, W6MIX5_9ASCO, SEY1, W6MJH3_9ASCO, W6MJW4_9ASCO, W6MLE7_9ASCO, W6MM35_9ASCO, W6MMT6_9ASCO, W6MN68_9ASCO, W6MNI0_9ASCO, W6MP50_9ASCO, W6MQ75_9ASCO, W6MR80_9ASCO, W6MRH4_9ASCO, W6MRS6_9ASCO, W6MS14_9ASCO, W6MS52_9ASCO, W6MSB2_9ASCO, W6MTF9_9ASCO, W6MTM0_9ASCO, W6MTM3_9ASCO, W6MUM1_9ASCO, W6MVB8_9ASCO, W6MW63_9ASCO, W6MWZ8_9ASCO, W6MXD3_9ASCO, W6MXE4_9ASCO, W6MXE5_9ASCO, W6MY21_9ASCO
EMC complex, and Lung seven transmembrane receptor: W6MFS0_9ASCO, W6MHD4_9ASCO, W6MHJ9_9ASCO, W6MIQ2_9ASCO, W6MJW4_9ASCO, W6MLE7_9ASCO, W6MN68_9ASCO, W6MNI0_9ASCO, W6MP50_9ASCO, W6MS14_9ASCO, W6MS52_9ASCO, W6MSB2_9ASCO, W6MTF9_9ASCO, W6MUM1_9ASCO, W6MVB8_9ASCO, W6MWZ8_9ASCO, W6MXD3_9ASCO, W6MXE4_9ASCO, W6MXE5_9ASCO, W6MY21_9ASCO
Lung seven transmembrane receptor, and Bap31/Bap29 transmembrane region: W6MFS0_9ASCO, W6MHD4_9ASCO, W6MLE7_9ASCO, W6MNI0_9ASCO, W6MS14_9ASCO, W6MS52_9ASCO, W6MSB2_9ASCO, W6MWZ8_9ASCO, W6MXE4_9ASCO, W6MXE5_9ASCO
Bap31/Bap29 transmembrane region, and Ceramide transport: W6MFS0_9ASCO, W6MHD4_9ASCO, W6MLE7_9ASCO, W6MS14_9ASCO, W6MSB2_9ASCO
